AGORA2 Veillonella denticariosi JCM 15641: Tetrahydrobiopterin metabolism
Organism: Veillonella denticariosi JCM 15641
3 reactions and 3 genes.

1. 6, 7-Dihydropteridine Reductase (DHPR), EC 1.5.1.34
   6,7-dihydrobiopterin + H+ + NADH => NAD+ + 5,6,7,8-tetrahydrobiopterin  (cytosol)
   Genes: VEHSUH05_RS01495

2. GTP Cyclohydrolase I (GTPCI), EC 3.5.4.16
   GTP + H2O => 7,8-dihydroneopterin 3-triphosphate(4-) + Formate + H+  (cytosol)
   Genes: VEHSUH05_RS08355 or VEHSUH05_RS05170

3. NADPH:6, 7-Dihydropteridine Oxidoreductase Ec:1.5.1.34 (r0398)
   6,7-dihydrobiopterin + H+ + NADPH => NADP+ + 5,6,7,8-tetrahydrobiopterin  (cytosol)
   Genes: VEHSUH05_RS01495

Genes: VEHSUH05_RS01495, VEHSUH05_RS08355, VEHSUH05_RS05170